One subsystem of AGORA2 Bacteroides uniformis ERR1022363, a genome-scale metabolic model of Bacteroides uniformis ERR1022363, version 2.01: 21 reactions and 11 genes.

1. adenosylcobyric acid synthase (glutamine-hydrolysing), EC 6.3.5.10
   Adenosyl cobyrinate diamide + 4 ATP + 4 L-glutamine + 4 Water => adenosyl-cobyric acid + 4 ADP + 4 L-glutamate + 4 proton + 4 hydrogenphosphate  (cytosol)
   Genes: ERR1022363.contigs.RAST.CDS.1007
   MetaNetX MNXR81554

2. adenosylcobinamide-phosphate synthase, EC 6.3.1.10
   adenosyl-cobyric acid + 1-Aminopropan-2-ol + ATP => Adenosyl cobinamide + ADP + proton + hydrogenphosphate  (cytosol)
   Genes: ERR1022363.contigs.RAST.CDS.1005
   MetaNetX MNXR81553

3. Adenosyl cobinamide kinase, EC 2.7.1.156
   Adenosyl cobinamide + ATP => Adenosyl cobinamide phosphate + ADP + proton  (cytosol)
   Genes: ERR1022363.contigs.RAST.CDS.999
   MetaNetX MNXR81559

4. Adenosyl cobinamide phosphate guanyltransferase, EC 2.7.1.156
   Adenosyl cobinamide phosphate + GTP + proton => Adenosine-GDP-cobinamide + Diphosphate  (cytosol)
   Genes: ERR1022363.contigs.RAST.CDS.999
   MetaNetX MNXR356

5. Adenosylcobalamin 5-phosphate synthase, EC 3.1.3.73
   Adenosine-GDP-cobinamide + N1-(alpha-D-ribosyl)-5,6-dimethylbenzimidazole => Adenosylcobalamin + GMP + proton  (cytosol)
   Genes: ERR1022363.contigs.RAST.CDS.1001
   MetaNetX MNXR81563

6. Adenosyl cobinamide kinase (GTP), EC 2.7.1.156
   Adenosyl cobinamide + GTP => Adenosyl cobinamide phosphate + GDP + proton  (cytosol)
   Genes: ERR1022363.contigs.RAST.CDS.999
   MetaNetX MNXR85460

7. Cobinamide adenyltransferase, EC 2.5.1.17
   ATP + Cobinamide + proton <=> Adenosyl cobinamide + triphosphate(5-)  (cytosol)
   MetaNetX MNXR81868

8. adenosylcobinamide-phosphate synthase, EC 6.3.1.10
   adenosyl-cobyric acid + D-1-Aminopropan-2-ol O-phosphate + ATP => Adenosyl cobinamide phosphate + ADP + proton + hydrogenphosphate  (cytosol)
   Genes: ERR1022363.contigs.RAST.CDS.1005
   MetaNetX MNXR469

9. precorrin-8X methylmutase, EC 5.4.1.2
   cobalt-precorrin 8 <=> Cobyrinate  (cytosol)
   Genes: ERR1022363.contigs.RAST.CDS.248
   MetaNetX MNXR82041

10. Oxygen Independent coproporphyrinogen-III oxidase, EC 1.3.99.22
   2 S-Adenosyl-L-methionine + Coproporphyrinogen III => 2 Carbon dioxide + 2 5-Deoxyadenosine + 2 L-methionine + Protoporphyrinogen IX  (cytosol)
   MetaNetX MNXR1273

11. precorrin-3B C17-methyltransferase, EC 2.1.1.131
   S-Adenosyl-L-methionine + Precorrin 3B => S-Adenosyl-L-homocysteine + 3 proton + Precorrin 4  (cytosol)
   Genes: ERR1022363.contigs.RAST.CDS.248
   MetaNetX MNXR4114

12. precorrin-4 C11-methyltransferase, EC 2.1.1.133
   S-Adenosyl-L-methionine + Precorrin 4 => S-Adenosyl-L-homocysteine + proton + Precorrin 5  (cytosol)
   Genes: ERR1022363.contigs.RAST.CDS.250
   MetaNetX MNXR4113

13. precorrin-2 C20-methyltransferase, EC 2.1.1.130
   S-Adenosyl-L-methionine + dihydrosirohydrochlorin => S-Adenosyl-L-homocysteine + proton + Precorrin 3 A  (cytosol)
   Genes: ERR1022363.contigs.RAST.CDS.261
   MetaNetX MNXR4115

14. precorrin-8X methylmutase, EC 5.4.1.2
   proton + Precorrin 8 => Hydrogenobyrinate  (cytosol)
   Genes: ERR1022363.contigs.RAST.CDS.248
   MetaNetX MNXR83577

15. alpha-ribazole 5-phosphate phosphatase, EC 3.1.3.-
   N1-(5-Phospho-alpha-D-ribosyl)-5,6-dimethylbenzimidazole + Water => hydrogenphosphate + N1-(alpha-D-ribosyl)-5,6-dimethylbenzimidazole  (cytosol)
   Genes: ERR1022363.contigs.RAST.CDS.1002
   MetaNetX MNXR4671

16. sirohydrochlorin cobaltochelatase, irreversible, EC 4.99.1.3
   Co2+ + sirohydrochlorin => cobalt-precorrin 2 + proton  (cytosol)
   Genes: ERR1022363.contigs.RAST.CDS.246 or ERR1022363.contigs.RAST.CDS.239
   MetaNetX MNXR85382

17. precorrin-2 C20-methyltransferase, EC 2.1.1.130
   S-Adenosyl-L-methionine + cobalt-precorrin 2 => S-Adenosyl-L-homocysteine + cobalt-precorrin 3 + proton  (cytosol)
   Genes: ERR1022363.contigs.RAST.CDS.261
   MetaNetX MNXR82029

18. precorrin-3B C17-methyltransferase, EC 2.1.1.131
   S-Adenosyl-L-methionine + cobalt-precorrin 3 => S-Adenosyl-L-homocysteine + cobalt-precorrin 4  (cytosol)
   Genes: ERR1022363.contigs.RAST.CDS.248
   MetaNetX MNXR68567

19. precorrin-4 C11-methyltransferase, EC 2.1.1.133
   S-Adenosyl-L-methionine + cobalt-precorrin 4 => S-Adenosyl-L-homocysteine + cobalt-precorrin 5 + proton  (cytosol)
   Genes: ERR1022363.contigs.RAST.CDS.250
   MetaNetX MNXR68568

20. sirohydrochlorin ferrochelatase, EC 2.1.1.107, 1.3.1.76, 4.99.1.4
   Fe2+ + sirohydrochlorin => 3 proton + Siroheme  (cytosol)
   Genes: ERR1022363.contigs.RAST.CDS.239
   MetaNetX MNXR69900

21. threonine-phosphate decarboxylase, EC 4.1.1.81
   proton + L-Threonine O-3-phosphate => D-1-Aminopropan-2-ol O-phosphate + Carbon dioxide  (cytosol)
   Genes: ERR1022363.contigs.RAST.CDS.1006
   MetaNetX MNXR5061

Subsystem: Vitamin B12 metabolism